A KEGG organism pathway
Organism: Sturnus vulgaris (common starling) (Eukaryotes > Animals > Birds > Passeriformes)
The steps and any description are KEGG's general ones. This genome's genes are matched to them by orthology.

## Interactions and regulation (reference wiring, genes placed by orthology)
Key: -> activation, -| inhibition, => induced expression, =| repressed expression, --- binding, -+- dissociation, ..> indirect effect, -/- lost interaction, ... state change.
IL6 -> the complex of IL6ST + IL6R
106863721 [IFNA] -> the complex of IFNAR2 + IFNAR1
106853254 [CCL1] -> 106854438 [CCR8]; ACKR4
106859067 [CCL19] -> ACKR4; CCR7
106859066 [CCL21] -> ACKR4; CCR7
106865258 [CCL3] -> 106854432 [CCR5]/106854486 [CCR5]
106858353 [IL8]/106858354 [IL8]/106858358 [IL8] -> 106860274 [CXCR2]
IL7 -> the complex of IL7R + IL2RG
IL12B -> the complex of IL23R/IL12RB2 + IL12RB1
IL23A -> IL12RB1
106865001 [IFNB] -> the complex of IFNAR2 + IFNAR1
IFNG -> the complex of IFNGR2 + IFNGR1
FASLG -> FAS
TGFB2 is linked to the complex of TGFBR1 + TGFBR2/106850468 [TGFBR2] (relation type not given)
TGFB3 is linked to the complex of TGFBR1 + TGFBR2/106850468 [TGFBR2] and the complex of ACVRL1 + TGFBR2/106850468 [TGFBR2] (relation type not given)
GDF15 is linked to TGFBR2/106850468 [TGFBR2] (relation type not given)
BMP4 -> the complex of BMPR1A + ACVR2A; the complex of BMPR1A + ACVR2B; the complex of BMPR1A + BMPR2; the complex of ACVR2A + BMPR1B; the complex of BMPR1B + ACVR2B; the complex of BMPR2 + BMPR1B
GDF5 -> the complex of BMPR1A + ACVR2A; the complex of BMPR1A + ACVR2B; the complex of BMPR1A + BMPR2; the complex of ACVR2A + BMPR1B; the complex of BMPR1B + ACVR2B; the complex of BMPR2 + BMPR1B
GDF6 -> the complex of BMPR1A + ACVR2A; the complex of BMPR1A + ACVR2B; the complex of BMPR1A + BMPR2; the complex of ACVR2A + BMPR1B; the complex of BMPR1B + ACVR2B; the complex of BMPR2 + BMPR1B
106855825 [CCL17] -> CCR4
106856257 [CCL5] -> CCR4; 106854432 [CCR5]/106854486 [CCR5]
IL15 -> the complex of IL2RG + IL2RB
EBI3 -> IL6ST
106862417 [IL1B] -> the complex of IL1RAP + IL1R1; IL1R2
106864508 [IL36RN] -> the complex of IL1RAP + 106863697 [IL1RL2]
TNFSF15 -> TNFRSF25
TNFSF10 -> TNFRSF10B
GDF2 is linked to the complex of ACVRL1 + ACVR2A and the complex of ACVRL1 + BMPR2 (relation type not given)
BMP10 is linked to the complex of ACVRL1 + ACVR2A and the complex of ACVRL1 + BMPR2 (relation type not given)
INHA is linked to ACVR2A and ACVR2B (relation type not given)
BMP3 is linked to ACVR2B (relation type not given)
GDF7 -> the complex of BMPR1A + ACVR2A; the complex of BMPR1A + ACVR2B; the complex of BMPR1A + BMPR2; the complex of ACVR2A + BMPR1B; the complex of BMPR1B + ACVR2B; the complex of BMPR2 + BMPR1B
BMP15 -> the complex of BMPR2 + BMPR1B
CXCL12 -> CXCR4; ACKR3
CLCF1 -> the complex of CNTFR + LIFR + IL6ST
CNTF -> the complex of CNTFR + LIFR + IL6ST
LIF -> the complex of LIFR + IL6ST
IL18 -> the complex of IL18RAP + IL18R1
EDA -> EDAR
EDA -> EDA2R
NGF -> NGFR
GDF10 is linked to the complex of ACVR1B + ACVR2A (relation type not given)
GDF11 is linked to the complex of TGFBR1 + ACVR2A, the complex of TGFBR1 + ACVR2B, the complex of ACVR1B + ACVR2A and the complex of ACVR1B + ACVR2B (relation type not given)
IL17A -> the complex of IL17RA + IL17RC
TNFSF11 -> TNFRSF11B; TNFRSF11A
INHBA is linked to the complex of ACVR1B + ACVR2A and the complex of ACVR1B + ACVR2B (relation type not given)
INHBB is linked to the complex of ACVR1B + ACVR2A, the complex of ACVR1B + ACVR2B, the complex of ACVR1C + ACVR2A and the complex of ACVR1C + ACVR2B (relation type not given)
GDF1 is linked to the complex of ACVR1B + ACVR2A, the complex of ACVR1B + ACVR2B, the complex of ACVR1C + ACVR2A and the complex of ACVR1C + ACVR2B (relation type not given)
NODAL is linked to the complex of ACVR1B + ACVR2A, the complex of ACVR1B + ACVR2B, the complex of ACVR1C + ACVR2A and the complex of ACVR1C + ACVR2B (relation type not given)
MSTN -> the complex of TGFBR1 + ACVR2B; the complex of ACVR1B + ACVR2B
BMP5 -> the complex of ACVR2A + ACVR1; the complex of ACVR1 + ACVR2B; the complex of BMPR2 + ACVR1; the complex of BMPR1A + ACVR2A; the complex of BMPR1A + ACVR2B; the complex of BMPR1A + BMPR2; the complex of BMPR1B + ACVR2A; the complex of BMPR1B + ACVR2B; the complex of BMPR2 + BMPR1B
BMP6 -> the complex of ACVR2A + ACVR1; the complex of ACVR1 + ACVR2B; the complex of BMPR2 + ACVR1; the complex of BMPR1A + ACVR2A; the complex of BMPR1A + ACVR2B; the complex of BMPR1A + BMPR2; the complex of BMPR1B + ACVR2A; the complex of BMPR1B + ACVR2B; the complex of BMPR2 + BMPR1B
BMP7 -> the complex of ACVR2A + ACVR1; the complex of ACVR1 + ACVR2B; the complex of BMPR2 + ACVR1; the complex of BMPR1A + ACVR2A; the complex of BMPR1A + ACVR2B; the complex of BMPR1A + BMPR2; the complex of BMPR1B + ACVR2A; the complex of BMPR1B + ACVR2B; the complex of BMPR2 + BMPR1B
106858740 [BMP8] -> the complex of ACVR2A + ACVR1; the complex of ACVR1 + ACVR2B; the complex of BMPR2 + ACVR1; the complex of BMPR1A + ACVR2A; the complex of BMPR1A + ACVR2B; the complex of BMPR1A + BMPR2; the complex of BMPR1B + ACVR2A; the complex of BMPR1B + ACVR2B; the complex of BMPR2 + BMPR1B
106854610 [XCL] -> XCR1
IL10 -> IL10RA
106851127 [IL17F] -> the complex of IL17RA + IL17RC
IL17C -> IL17RE
CD40LG -> CD40
GDF9 is linked to the complex of ACVR1B + BMPR2 (relation type not given)
CCL28 -> CCR10
CCL20 -> CCR6
106855866 [CX3CL1] -> CX3CR1
PRL/106850113 [PRL] -> PRLR
THPO -> MPL
IL22 -> IL22RA1
IL26 -> IL20RA
IL16 -> CD4
TNFSF13B -> TNFRSF17; TNFRSF13B; TNFRSF13C
AMH is linked to the complex of ACVR1 + AMHR2 and the complex of BMPR1A + AMHR2 (relation type not given)
CSF3 -> CSF3R
LEP -> LEPR
106856548 [IFNL2_3] -> IFNLR1
IL34 -> CSF1R
CSF1 -> CSF1R

## Genes
NGF (106850961): beta-nerve growth factor [K02582]
NGFR (106861164): tumor necrosis factor receptor superfamily member 16 [K02583]
TNFRSF1A (106860847): tumor necrosis factor receptor superfamily member 1A [K03158]
CD40 (106860881): tumor necrosis factor receptor superfamily member 5 [K03160]
CD40LG (106858386): CD40 ligand [K03161]
CCR4 (106854494): C-C chemokine receptor type 4 [K04179]
106854432: C-C chemokine receptor type 5-like [K04180]
106854486: C-C chemokine receptor type 5-like [K04180]
CCR6 (106852092): C-C chemokine receptor type 6 [K04181]
CCR7 (106858685): C-C chemokine receptor type 7 [K04182]
106854438: C-C chemokine receptor type 8-like [K04183]
CCR9 (106854433): C-C chemokine receptor type 9 [K04184]
CCR10 (106858621): C-C chemokine receptor type 10 [K04185]
ACKR4 (106854460): atypical chemokine receptor 4 [K04186]
CXCR4 (106849899): C-X-C chemokine receptor type 4 [K04189]
CXCR5 (106863947): C-X-C chemokine receptor type 5 [K04190]
CXCR6 (106854463): C-X-C chemokine receptor type 6 [K04191]
CX3CR1 (106854496): CX3C chemokine receptor 1 [K04192]
XCR1 (106854464): XC chemokine receptor 1 [K04193]
ACKR3 (106861987): C-X-C chemokine receptor type 7 (atypical chemokine receptor 3) [K04304]
IL1R1 (106863670): interleukin 1 receptor type I [K04386]
IL1R2 (106863663): interleukin 1 receptor type II [K04387]
106850468: TGF-beta receptor type-2-like [K04388; EC 2.7.11.30]
TGFBR2 (106857782): TGF-beta receptor type-2 [K04388; EC 2.7.11.30]
FASLG (106852213): tumor necrosis factor ligand superfamily member 6 [K04389]
FAS (106852662): tumor necrosis factor receptor superfamily member 6 isoform X1 [K04390]
106862417: interleukin-1 receptor antagonist protein-like [K04519]
BMP4 (106850263): bone morphogenetic protein 4 [K04662]
BMP5 (106849081): bone morphogenetic protein 5 [K04663]
GDF5 (106859174): growth differentiation factor 5 [K04664]
AMH (106857982): anti-mullerian hormone [K04665]
NODAL (106862081): nodal [K04666]
INHBA (106857408): inhibin beta A chain [K04667]
ACVR2A (106849883): activin receptor type-2A [K04670; EC 2.7.11.30]
BMPR2 (106855066): bone morphogenetic protein receptor type-2 [K04671; EC 2.7.11.30]
AMHR2 (106863603): anti-Muellerian hormone type-2 receptor [K04672; EC 2.7.11.30]
BMPR1A (106854201): bone morphogenetic protein receptor type-1A [K04673; EC 2.7.11.30]
TGFBR1 (106853946): TGF-beta receptor type-1 [K04674; EC 2.7.11.30]
ACVR1 (106861920): activin receptor type-1 isoform X1 [K04675; EC 2.7.11.30]
IFNG (106854918): interferon gamma [K04687]
TNFSF10 (106859651): tumor necrosis factor ligand superfamily member 10 [K04721]
TNFRSF10B (106863437): LOW QUALITY PROTEIN: tumor necrosis factor receptor superfamily member 10B [K04722]
IL1RAP (106862525): interleukin 1 receptor accessory protein [K04723]
CSF2RB (106858564): cytokine receptor common subunit beta [K04738]
106860274: C-X-C chemokine receptor type 2-like [K05050]
IL6R (106863383): interleukin 6 receptor [K05055]
IL11RA (106859061): interleukin 11 receptor alpha [K05056]
OSMR (106852713): oncostatin M receptor [K05057]
LIFR (106852718): leukemia inhibitory factor receptor [K05058]
CNTFR (106859062): ciliary neurotrophic factor receptor [K05059]
IL6ST (106859619): interleukin 6 signal transducer [K05060]
CSF3R (106856103): granulocyte colony-stimulating factor receptor [K05061]
LEPR (106862220): leptin receptor [K05062]
IL12RB1 (106857058): interleukin 12 receptor beta-1 [K05063]
IL23R (106862210): interleukin 12 receptor beta-2 [K05064]
IL12RB2 (106862211): interleukin 12 receptor beta-2 [K05064]
106862937: granulocyte-macrophage colony-stimulating factor receptor subunit alpha-like isoform X1 [K05066]
IL5RA (106850356): interleukin 5 receptor alpha [K05067]
106864236: interleukin-2 receptor subunit alpha-like [K05068]
IL2RB (106858521): interleukin-2 receptor subunit beta [K05069]
IL2RG (106853684): cytokine receptor common subunit gamma [K05070]
IL4R (106859294): interleukin 4 receptor [K05071]
IL7R (106852732): interleukin 7 receptor [K05072]
106859297: interleukin 9 receptor [K05073]
IL21R (106859295): interleukin 21 receptor [K05075]
IL13RA1 (106859664): interleukin 13 receptor alpha-1 [K05076]
IL13RA2 (106853710): interleukin 13 receptor alpha-2 [K05077]
CRLF2 (106862958): thymic stromal-derived lymphopoietin receptor [K05078]
GHR (106857899): growth hormone receptor [K05080]
PRLR (106852714): prolactin receptor [K05081]
MPL (106850652): thrombopoietin receptor [K05082]
CSF1R (106859568): macrophage colony-stimulating factor 1 receptor [K05090; EC 2.7.10.1]
IFNAR1 (106861764): interferon receptor 1 [K05130]
IFNAR2 (106861762): interferon receptor 2 [K05131]
IFNGR1 (106854891): interferon gamma receptor 1 [K05132]
IFNGR2 (106861742): interferon gamma receptor 2 [K05133]
IL10RA (106858131): interleukin 10 receptor alpha [K05134]
IL20RA (106854870): interleukin 20 receptor alpha [K05136]
IL20RB (106862116): interleukin 20 receptor beta [K05137]
IL22RA1 (106858753): interleukin 22 receptor alpha 1 [K05138]
IFNLR1 (106858754): interferon lambda receptor 1 [K05140]
TNFRSF1B (106856439): tumor necrosis factor receptor superfamily member 1B [K05141]
TNFRSF8 (106856454): tumor necrosis factor receptor superfamily member 8 [K05145]
TNFRSF9 (106857655): tumor necrosis factor receptor superfamily member 9 [K05146]
TNFRSF11A (106850819): tumor necrosis factor receptor superfamily member 11A [K05147]
TNFRSF11B (106849481): tumor necrosis factor receptor superfamily member 11B [K05148]
TNFRSF13B (106864753): tumor necrosis factor receptor superfamily member 13B [K05150]
TNFRSF13C (106856885): tumor necrosis factor receptor superfamily member 13C [K05151]
TNFRSF17 (106865187): tumor necrosis factor receptor superfamily member 17 [K05153]
TNFRSF19 (106855215): tumor necrosis factor receptor superfamily member 19 [K05155]
RELT (106860728): tumor necrosis factor receptor superfamily member 19-like [K05156]
TNFRSF21 (106851173): tumor necrosis factor receptor superfamily member 21 [K05157]
TNFRSF25 (106857682): tumor necrosis factor receptor superfamily member 25 [K05160]
EDAR (106858434): tumor necrosis factor receptor superfamily member EDAR [K05162]
EDA2R (106860112): tumor necrosis factor receptor superfamily member 27 [K05163]
IL17RA (106849429): interleukin 17 receptor A [K05164]
IL17RC (106850878): interleukin 17 receptor C [K05166]
IL17RE (106850833): interleukin 17 receptor E [K05168]
IL33R (106863717): interleukin 1 receptor-like 1 [K05171]
106863697: interleukin 1 receptor-like 2 [K05172]
IL18R1 (106863733): interleukin 18 receptor 1 [K05173]
IL18RAP (106863754): interleukin 18 receptor accessory protein [K05174]
IL6 (106863974): interleukin-6 [K05405]
106865258: C-C motif chemokine 3 [K05408]
106863721: interferon alpha [K05414]
106865001: interferon beta [K05415]
LIF (106864792): leukemia inhibitory factor [K05419]
CNTF (106854620): ciliary neurotrophic factor [K05420]
CLCF1 (106854699): cardiotrophin-like cytokine factor 1 [K05421]
CSF3 (106858706): granulocyte colony-stimulating factor [K05423]
LEP (106862024): leptin [K05424]
IL12B (106860454): interleukin 12B [K05425]
IL23A (106863159): interleukin 23 subunit alpha [K05426]
IL7 (106849836): interleukin 7 [K05431]
IL15 (106854831): interleukin 15 [K05433]
106850113: prolactin [K05439]
PRL (106854161): prolactin [K05439]
IL10 (106850905): interleukin 10 [K05443]
IL22 (106854907): interleukin 22 [K05445]
IL26 (106854996): interleukin 26 [K05446]
CSF1 (106851092): macrophage colony-stimulating factor 1 [K05453]
TNFSF4 (106852214): tumor necrosis factor ligand superfamily member 4 [K05469]
TNFSF11 (106862463): tumor necrosis factor ligand superfamily member 11 [K05473]
TNFSF13B (106862778): tumor necrosis factor ligand superfamily member 13B [K05476]
TNFSF15 (106864231): tumor necrosis factor ligand superfamily member 15 [K05478]
EDA (106859026): ectodysplasin-A [K05480]
IL18 (106858172): interleukin-18 [K05482]
106864508: interleukin 36 receptor antagonist protein [K05483]
IL17A (106851152): interleukin 17A [K05489]
IL17B (106862283): interleukin 17B [K05490]
IL17C (106852023): interleukin 17C [K05491]
IL17D (106853990): interleukin 17D [K05492]
106851127: interleukin 17F [K05494]
GDF1 (106859701): growth differentiation factor 1 [K05495]
BMP3 (106862828): bone morphogenetic protein 3 [K05496]
MSTN (106855940): growth differentiation factor 8 [K05497]
BMP15 (106862168): bone morphogenetic protein 15 [K05498]
INHA (106860281): inhibin, alpha [K05500]
GDF2 (106852586): growth differentiation factor 2 [K05503]
GDF15 (106859694): growth differentiation factor 15 [K05504]
106854610: C motif chemokine [K05507]
106855866: C-X3-C motif chemokine 1 [K05508]
106859067: C-C motif chemokine 19 [K05512]
CCL28 (106857913): C-C motif chemokine 28 [K05513]
106853254: C-C motif chemokine 1 [K05514]
CD4 (106857890): T-cell surface glycoprotein CD4 isoform X1 [K06454]
THPO (106850414): thrombopoietin [K06854]
106858353: interleukin-8-like [K10030]
106858354: interleukin-8-like [K10030]
106858358: interleukin-8-like [K10030]
CXCL12 (106852637): C-X-C motif chemokine 12 [K10031]
CXCL14 (106857363): C-X-C motif chemokine 14 [K10033]
106856257: C-C motif chemokine 5 [K12499]
TGFB2 (106853582): transforming growth factor beta-2 [K13376]
TGFB3 (106861616): transforming growth factor beta-3 [K13377]
ACVR1B (106862684): activin receptor type-1B [K13567; EC 2.7.11.30]
ACVR1C (106861927): activin receptor type-1C [K13568; EC 2.7.11.30]
BMPR1B (106852572): bone morphogenetic protein receptor type-1B [K13578; EC 2.7.11.30]
ACVRL1 (106862688): serine/threonine-protein kinase receptor R3 [K13594; EC 2.7.11.30]
ACVR2B (106851614): activin receptor type-2B [K13596; EC 2.7.11.30]
CCL20 (106854148): C-C motif chemokine 20 [K14625]
106859066: C-C motif chemokine 21 [K16062]
BMP6 (106858911): bone morphogenetic protein 6 [K16620]
BMP7 (106851647): bone morphogenetic protein 7 [K16621]
106858740: bone morphogenetic protein 8 [K16622]
GDF6 (106855258): growth differentiation factor 6 [K20012]
GDF7 (106865059): growth differentiation factor 7 [K20013]
106855825: C-C motif chemokine 17 [K21083]
IL16 (106861383): interleukin 16 [K22628]
IL31RA (106859625): interleukin 31 receptor subunit alpha [K22630]
IL34 (106855873): interleukin 34 [K22633]
106856548: interferon lambda 2/3 [K22669]
BMP10 (106862872): bone morphogenetic protein 10 [K22670]
GDF9 (106860452): growth differentiation factor 9 [K22673]
GDF10 (106852589): growth differentiation factor 10 [K22674]
GDF11 (106863800): growth differentiation factor 11 [K22679]
INHBB (106850435): inhibin beta B chain [K22687]
106862695: inhibin beta C chain [K22688]
106862670: inhibin beta E chain [K22689]
EBI3 (106859688): interleukin 27 subunit beta [K24476]
RELL1 (106850017): RELT-like protein [K26541]
RELL2 (106861307): RELT-like protein [K26541]

Name of this pathway: Cytokine-cytokine receptor interaction - Sturnus vulgaris (common starling)
KEGG pathway svg04060
Class: Environmental Information Processing > Signaling molecules and interaction
